# Arginine biosynthesis - Odocoileus virginianus (white-tailed deer)
KEGG pathway ovr00220
Organism: Odocoileus virginianus (white-tailed deer) (Eukaryotes > Animals > Mammals > Artiodactyla)
Derived from the reference map by orthology, which does not show that the pathway is active here.
Class: Metabolism > Amino acid metabolism

## Urea cycle (module M00029, complete in this genome)
Step 1: Ammonia => Carbamoyl phosphate. 2 ATP + Ammonia + CO2 + H2O <=> 2 ADP + Orthophosphate + Carbamoyl phosphate (R00149, EC 6.3.4.16). Catalysed by carbamoyl-phosphate synthase (ammonia): CPS1 (110135844).
Step 2: Carbamoyl phosphate + L-Ornithine => L-Citrulline. Carbamoyl phosphate + L-Ornithine <=> Orthophosphate + L-Citrulline (R01398, EC 2.1.3.3). Catalysed by ornithine carbamoyltransferase: OTC (110150641).
Step 3: L-Citrulline + L-Aspartate => N-(L-Arginino)succinate. ATP + L-Citrulline + L-Aspartate <=> AMP + Diphosphate + N-(L-Arginino)succinate (R01954, EC 6.3.4.5). Catalysed by argininosuccinate synthase: ASS1 (110126098).
Step 4: N-(L-Arginino)succinate => L-Arginine + Fumarate. N-(L-Arginino)succinate <=> Fumarate + L-Arginine (R01086, EC 4.3.2.1). Catalysed by argininosuccinate lyase: ASL (110125048).
Step 5: L-Arginine => L-Ornithine + Urea. L-Arginine + H2O <=> L-Ornithine + Urea (R00551, EC 3.5.3.1). Catalysed by arginase: ARG1 (110130463), ARG2 (110134992).

## Ornithine-ammonia cycle (module M00978, partly present)
Step 1: Ammonia => L-Glutamine. ATP + L-Glutamate + Ammonia <=> ADP + Orthophosphate + L-Glutamine (R00253, EC 6.3.1.2). Catalysed by glutamine synthetase: GLUL (110147488).
Step 2: L-Glutamine => Carbamoyl phosphate. 2 ATP + L-Glutamine + HCO3- + H2O <=> 2 ADP + Orthophosphate + L-Glutamate + Carbamoyl phosphate (R00575, EC 6.3.5.5). Catalysed by carbamoyl-phosphate synthase / aspartate carbamoyltransferase / dihydroorotase: CAD (110132752).
Step 3: Carbamoyl phosphate => L-Citrulline. Reaction R01398 (OTC), as in step 2 of module M00029.
Step 4: L-Citrulline => N-(L-Arginino)succinate. Reaction R01954 (ASS1), as in step 3 of module M00029.
Step 5: N-(L-Arginino)succinate => L-Arginine. Reaction R01086 (ASL), as in step 4 of module M00029.
Step 6: L-Arginine => CO2 + Ammonia. Reaction R13308. No gene is listed for this step.

## Further reactions
- L-Glutamate => N-Acetyl-L-glutamate. Acetyl-CoA + L-Glutamate <=> CoA + N-Acetyl-L-glutamate (R00259, EC 2.3.1.1). Catalysed by N-acetylglutamate synthase: NAGS (110134254).
- N-Acetylornithine => L-Ornithine. N-Acetylornithine + H2O <=> Acetate + L-Ornithine (R00669, EC 3.5.1.14). Catalysed by aminoacylase: ACY1 (110125293).
- L-Glutamate <=> Ammonia. L-Glutamate + NAD+ + H2O <=> 2-Oxoglutarate + Ammonia + NADH + H+ (R00243, EC 1.4.1.3). Catalysed by glutamate dehydrogenase (NAD(P)+): GLUD1 (110144784).
- L-Glutamate <=> Ammonia. L-Glutamate + NADP+ + H2O <=> 2-Oxoglutarate + Ammonia + NADPH + H+ (R00248, EC 1.4.1.3). Catalysed by glutamate dehydrogenase (NAD(P)+): GLUD1.
- L-Arginine <=> L-Citrulline. 2 L-Arginine + 4 Oxygen + 3 NADPH + 3 H+ <=> 2 Nitric oxide + 2 L-Citrulline + 3 NADP+ + 4 H2O (R00557, EC 1.14.13.39). Catalysed by nitric-oxide synthase, brain: NOS1 (110128190); nitric-oxide synthase, inducible: NOS2 (110142748); nitric-oxide synthase, endothelial: NOS3 (110124597).
- L-Glutamine => Ammonia. L-Glutamine + H2O <=> L-Glutamate + Ammonia (R00256, EC 3.5.1.2, 6.3.5.5). Catalysed by glutaminase: GLS2 (110131471), GLS (110142374); carbamoyl-phosphate synthase / aspartate carbamoyltransferase / dihydroorotase: CAD.
- 2-Oxoglutarate => L-Glutamate. L-Alanine + 2-Oxoglutarate <=> Pyruvate + L-Glutamate (R00258, EC 2.6.1.2). Catalysed by alanine transaminase: GPT (110131539), GPT2 (110141062).
- 2-Oxoglutarate => L-Glutamate. L-Aspartate + 2-Oxoglutarate <=> Oxaloacetate + L-Glutamate (R00355, EC 2.6.1.1). Catalysed by aspartate aminotransferase, cytoplasmic: GOT1L1 (110138073), GOT1 (110146641), 139032481; aspartate aminotransferase, mitochondrial: GOT2 (110135614).

## Modules complete in this genome
- Urea cycle (M00029)
- Arginine biosynthesis, ornithine => arginine (M00844)
